A KEGG organism pathway
Organism: Bombus bifarius (two-form bumblebee) (Eukaryotes > Animals > Insects > Hymenoptera)
The steps and any description are KEGG's general ones. This genome's genes are matched to them by orthology.

[Reaction sequence 1 (genes listed for only part of it)]
1. L-Lysine => N6-(L-1,3-Dicarboxypropyl)-L-lysine. N6-(L-1,3-Dicarboxypropyl)-L-lysine + NADP+ + H2O <=> L-Lysine + 2-Oxoglutarate + NADPH + H+ (R00716, EC 1.5.1.8). Catalysed by alpha-aminoadipic semialdehyde synthase: LKRSDH (117214583).
2. N6-(L-1,3-Dicarboxypropyl)-L-lysine <=> L-2-Aminoadipate 6-semialdehyde. N6-(L-1,3-Dicarboxypropyl)-L-lysine + NAD+ + H2O <=> L-Glutamate + L-2-Aminoadipate 6-semialdehyde + NADH + H+ (R02313, EC 1.5.1.9). Catalysed by alpha-aminoadipic semialdehyde synthase: LKRSDH.
3. L-2-Aminoadipate 6-semialdehyde => L-2-Aminoadipate. L-2-Aminoadipate 6-semialdehyde + NAD+ + H2O <=> L-2-Aminoadipate + NADH + H+ (R03102, EC 1.2.1.31). Catalysed by aldehyde dehydrogenase family 7 member A1: Aldh7A1 (117204862). Alternatively: L-2-Aminoadipate 6-semialdehyde + NADP+ + H2O <=> L-2-Aminoadipate + NADPH + H+ (R03103, EC 1.2.1.31). Catalysed by aldehyde dehydrogenase family 7 member A1: Aldh7A1.
4. L-2-Aminoadipate <=> 2-Oxoadipate. L-2-Aminoadipate + 2-Oxoglutarate <=> 2-Oxoadipate + L-Glutamate (R01939, EC 2.6.1.39). Catalysed by kynurenine/2-aminoadipate aminotransferase: 117204194, 117210812.
5. 2-Oxoadipate + Enzyme N6-(lipoyl)lysine => [Dihydrolipoyllysine-residue succinyltransferase] S-glutaryldihydrolipoyllysine. 2-Oxoadipate + Enzyme N6-(lipoyl)lysine <=> [Dihydrolipoyllysine-residue succinyltransferase] S-glutaryldihydrolipoyllysine + CO2 (R01940, EC 1.2.4.-). Catalysed by 2-oxoadipate dehydrogenase E1 component: 117205190. Alternatively: 2-Oxoadipate + Thiamin diphosphate <=> 4-Carboxy-1-hydroxybutyryl-ThPP + CO2 (R13166, EC 1.2.4.-). Catalysed by 2-oxoadipate dehydrogenase E1 component: 117205190. Then: 4-Carboxy-1-hydroxybutyryl-ThPP + Enzyme N6-(lipoyl)lysine <=> [Dihydrolipoyllysine-residue succinyltransferase] S-glutaryldihydrolipoyllysine + Thiamin diphosphate (R13167, EC 1.2.4.-). Catalysed by 2-oxoadipate dehydrogenase E1 component: 117205190.
6. [Dihydrolipoyllysine-residue succinyltransferase] S-glutaryldihydrolipoyllysine => Glutaryl-CoA. Glutaryl-CoA + Enzyme N6-(dihydrolipoyl)lysine <=> CoA + [Dihydrolipoyllysine-residue succinyltransferase] S-glutaryldihydrolipoyllysine (R02571, EC 2.3.1.61). Catalysed by 2-oxoglutarate dehydrogenase E2 component (dihydrolipoamide succinyltransferase): 117213076.
* Alternative to steps 5-6: 2-Oxoadipate => Glutaryl-CoA. 2-Oxoadipate + CoA + NAD+ <=> Glutaryl-CoA + CO2 + NADH + H+ (R01933, EC 1.2.1.-). Catalysed by dihydrolipoyl dehydrogenase: 117210034; 2-oxoglutarate dehydrogenase E2 component (dihydrolipoamide succinyltransferase): 117213076; 2-oxoadipate dehydrogenase E1 component: 117205190.
7. New starting compound: Enzyme N6-(dihydrolipoyl)lysine => Enzyme N6-(lipoyl)lysine. Enzyme N6-(dihydrolipoyl)lysine + NAD+ <=> Enzyme N6-(lipoyl)lysine + NADH + H+ (R07618, EC 1.8.1.4). Catalysed by dihydrolipoyl dehydrogenase: 117210034.
8. From the product of step 6: Glutaryl-CoA => Crotonoyl-CoA. Glutaryl-CoA + Electron-transferring flavoprotein <=> Crotonoyl-CoA + Reduced electron-transferring flavoprotein + CO2 (R02488, EC 1.3.8.6). Catalysed by glutaryl-CoA dehydrogenase: 117212598.
9. Crotonoyl-CoA => (S)-3-Hydroxybutanoyl-CoA. (S)-3-Hydroxybutanoyl-CoA <=> Crotonoyl-CoA + H2O (R03026, EC 4.2.1.17). Catalysed by enoyl-CoA hydratase: Echs1 (117216927); enoyl-CoA hydratase / long-chain 3-hydroxyacyl-CoA dehydrogenase: Mtpalpha (117206238).
10. (S)-3-Hydroxybutanoyl-CoA <=> Acetoacetyl-CoA. Reaction R01975. No gene is listed for this step.

[Further reactions]
* Acetoacetyl-CoA => Acetyl-CoA. 2 Acetyl-CoA <=> CoA + Acetoacetyl-CoA (R00238, EC 2.3.1.9). Catalysed by acetyl-CoA C-acetyltransferase: Acat2 (117206845), Acat1 (117211556).
* Protein lysine => Procollagen 5-hydroxy-L-lysine. Protein lysine + 2-Oxoglutarate + Oxygen <=> Procollagen 5-hydroxy-L-lysine + Succinate + CO2 (R03376, EC 1.14.11.4). Catalysed by procollagen-lysine,2-oxoglutarate 5-dioxygenase, invertebrate: Plod (117216854).
* Procollagen 5-hydroxy-L-lysine => 5-(D-Galactosyloxy)-L-lysine-procollagen. UDP-alpha-D-galactose + Procollagen 5-hydroxy-L-lysine <=> UDP + 5-(D-Galactosyloxy)-L-lysine-procollagen (R03380, EC 2.4.1.50). Catalysed by collagen beta-1,O-galactosyltransferase: 117207706.
* L-Hydroxylysine => 5-Phosphooxy-L-lysine. GTP + L-Hydroxylysine <=> GDP + 5-Phosphooxy-L-lysine (R03378, EC 2.7.1.81). Catalysed by hydroxylysine kinase: 117204259.
* Protein lysine => Protein N6-methyl-L-lysine. Protein lysine + S-Adenosyl-L-methionine <=> Protein N6-methyl-L-lysine + S-Adenosyl-L-homocysteine (R03875, EC 2.1.1.354, 2.1.1.355, 2.1.1.356, 2.1.1.357, 2.1.1.359, 2.1.1.360, 2.1.1.361, 2.1.1.367, 2.1.1.60). Catalysed by [histone H3]-lysine9 N-methyltransferase (ecotropic virus integration site 1 protein): 117206020; [histone H3]-lysine4 N-trimethyltransferase ASH1L: ash1 (117207012); [histone H3]-lysine4 N-trimethyltransferase MLL1: trx (117210362); [histone H3]-lysine4 N-trimethyltransferase MLL3: 117205765; [histone H3]-lysine4 N-trimethyltransferase MLL5: upSET (117216859); [histone H3]-lysine9 N-trimethyltransferase SUV39H: Su(var)3-9 (117211175); [histone H3]-lysine9 N-trimethyltransferase EHMT: G9a (117205966); [histone H3]-lysine4 N-trimethyltransferase SETD1: Set1 (117207100); [histone H3]-lysine36 N-trimethyltransferase: Set2 (117216888); [histone H3]-lysine36 N-dimethyltransferase NSD2: NSD (117212868); [histone H3]-lysine4/36 N-trimethyltransferase SMYD: Smyd3 (117205881); [histone H3]-lysine79 N-trimethyltransferase: gpp (117205381); [histone H4]-lysine20 N-methyltransferase SETD8: Set8 (117216719); [histone H3]-lysine27 N-trimethyltransferase EZH2: E(z) (117207732); [histone H3]-lysine36 N-dimethyltransferase SETMAR: 117210246, 117215847, 117216969; calmodulin-lysine N-methyltransferase: 117208320.
* Protein N6-methyl-L-lysine => Protein N6,N6-dimethyl-L-lysine. S-Adenosyl-L-methionine + Protein N6-methyl-L-lysine <=> S-Adenosyl-L-homocysteine + Protein N6,N6-dimethyl-L-lysine (R04866, EC 2.1.1.354, 2.1.1.355, 2.1.1.356, 2.1.1.357, 2.1.1.359, 2.1.1.360, 2.1.1.362, 2.1.1.60). Catalysed by [histone H3]-lysine4 N-trimethyltransferase ASH1L: ash1; [histone H3]-lysine4 N-trimethyltransferase MLL1: trx; [histone H3]-lysine4 N-trimethyltransferase MLL3: 117205765; [histone H3]-lysine4 N-trimethyltransferase MLL5: upSET; [histone H3]-lysine9 N-trimethyltransferase SUV39H: Su(var)3-9; [histone H3]-lysine9 N-trimethyltransferase EHMT: G9a; [histone H3]-lysine4 N-trimethyltransferase SETD1: Set1; [histone H3]-lysine36 N-trimethyltransferase: Set2; [histone H3]-lysine36 N-dimethyltransferase NSD2: NSD; [histone H3]-lysine4/36 N-trimethyltransferase SMYD: Smyd3; [histone H3]-lysine79 N-trimethyltransferase: gpp; [histone H4]-N-methyl-L-lysine20 N-methyltransferase: Hmt4-20 (117212202); [histone H3]-lysine27 N-trimethyltransferase EZH2: E(z); [histone H3]-lysine36 N-dimethyltransferase SETMAR: 117210246, 117215847, 117216969; calmodulin-lysine N-methyltransferase: 117208320.
* Protein N6,N6-dimethyl-L-lysine => Protein N6,N6,N6-trimethyl-L-lysine. S-Adenosyl-L-methionine + Protein N6,N6-dimethyl-L-lysine <=> S-Adenosyl-L-homocysteine + Protein N6,N6,N6-trimethyl-L-lysine (R04867, EC 2.1.1.354, 2.1.1.355, 2.1.1.356, 2.1.1.359, 2.1.1.360, 2.1.1.366, 2.1.1.60). Catalysed by [histone H3]-lysine4 N-trimethyltransferase ASH1L: ash1; [histone H3]-lysine4 N-trimethyltransferase MLL1: trx; [histone H3]-lysine4 N-trimethyltransferase MLL3: 117205765; [histone H3]-lysine4 N-trimethyltransferase MLL5: upSET; [histone H3]-lysine9 N-trimethyltransferase SUV39H: Su(var)3-9; [histone H3]-lysine9 N-trimethyltransferase EHMT: G9a; [histone H3]-N6,N6-dimethyl-lysine9 N-methyltransferase: egg (117210113); [histone H3]-lysine4 N-trimethyltransferase SETD1: Set1; [histone H3]-lysine36 N-trimethyltransferase: Set2; [histone H3]-lysine36 N-dimethyltransferase NSD2: NSD; [histone H3]-lysine4/36 N-trimethyltransferase SMYD: Smyd3; [histone H3]-lysine79 N-trimethyltransferase: gpp; [histone H3]-lysine27 N-trimethyltransferase EZH2: E(z); calmodulin-lysine N-methyltransferase: 117208320.
* 4-Trimethylammoniobutanal => 4-Trimethylammoniobutanoate. 4-Trimethylammoniobutanal + NAD+ + H2O <=> 4-Trimethylammoniobutanoate + NADH + H+ (R03283, EC 1.2.1.3). Catalysed by aldehyde dehydrogenase (NAD+): 117209568, Aldh (117215818); aldehyde dehydrogenase family 7 member A1: Aldh7A1.

The pathway described above: Lysine degradation - Bombus bifarius (two-form bumblebee)
KEGG pathway bbif00310
Class: Metabolism > Amino acid metabolism
